A KEGG organism pathway
Organism: Opitutaceae bacterium TAV5 (Prokaryotes > Bacteria > Verrucomicrobiota > unclassified Opitutaceae)
The steps and any description are KEGG's general ones. This genome's genes are matched to them by orthology.

Genes:
- OPIT5_05065: glycosyl transferase family 1 [K03208]
- OPIT5_22380: glycosyl transferase family 1 [K03208]
- OPIT5_28400: glycosyl transferase family 1 [K03208]
- OPIT5_22405: acetyltransferase [K03818; EC 2.3.1.-]
- OPIT5_28405: acyl transferase [K03818; EC 2.3.1.-]
- OPIT5_07320: serine acetyltransferase [K00640; EC 2.3.1.30]

This pathway is Exopolysaccharide biosynthesis - Opitutaceae bacterium TAV5.
KEGG pathway obt00543
Class: Metabolism > Glycan biosynthesis and metabolism
